Pantothenate/CoA biosynthesis in Vibrio cholerae O1 biovar El Tor N16961

Genome GCF_000006745.1 (Gammaproteobacteria); 8 of 13 orthologous groups present.

- PanB, Ketopantoate hydroxymethyltransferase (COG0413; EC 2.1.2.11): VC_RS03010 (WP_000724415.1, 264 aa)
- PanE, Ketopantoate reductase (COG1893; EC 1.1.1.169): VC_RS11140 (WP_001028571.1, 296 aa)
- GadA, Aspartate 1-decarboxylase (COG0076; EC 4.1.1.11): VC_RS05635 (WP_000253201.1, 548 aa), VC_RS14610 (WP_000020017.1, 557 aa)
- PanC, Pantothenate synthetase (pantoate--beta-alanine ligase, AMP-forming) (COG0414; EC 6.3.2.1): VC_RS03005 (WP_001195750.1, 293 aa)
- CoaA, Pantothenate kinase (COG1072; EC 2.7.1.33): VC_RS01555 (WP_000075698.1, 307 aa)
- CoaBC, Phosphopantothenoylcysteine synthetase (COG0452; EC 4.1.1.36;EC 6.3.2.5): VC_RS01055 (WP_001190972.1, 399 aa)
- CoaD, Phosphopantetheine adenylyltransferase (COG0669; EC 2.7.7.3): VC_RS01090 (WP_000078888.1, 164 aa)
- CoaE, Dephospho-CoA kinase (COG0237; EC 2.7.1.24): VC_RS11690 (WP_000011557.1, 202 aa)
Not found in this genome: PanD (COG0853), aPPS (COG1701), PanK (COG5146), PoK (COG1829), CAB4 (COG1019)
